1-deoxy-D-xylulose 5-phosphate biosynthesis in Thioalkalivibrio halophilus

Class: Metabolic intermediate biosynthesis. Proteins placed by automatic annotation (unreviewed entries).

Sub-pathway: 1-deoxy-D-xylulose 5-phosphate from D-glyceraldehyde 3-phosphate and pyruvate
Step 1 of 1: 1-deoxy-D-xylulose-5-phosphate synthase (EC 2.2.1.7). Genes: dxs (B1A74_11460, A0A1V2ZWA5)
  D-glyceraldehyde 3-phosphate + pyruvate + H(+) = 1-deoxy-D-xylulose 5-phosphate + CO2 [RHEA:12605]
